Organism: Salegentibacter salinarum. Proteins placed by automatic annotation (unreviewed entries).

Member: gamma-glutamyltransferase (EC 2.3.2.2); glutathione gamma-glutamate hydrolase (EC 3.4.19.13). Genes: APR41_08360 (A0A2N0TPY8)
  an N-terminal (5-L-glutamyl)-[peptide] + an alpha-amino acid = 5-L-glutamyl amino acid + an N-terminal L-alpha-aminoacyl-[peptide] [RHEA:23904]
  an S-substituted glutathione + H2O = an S-substituted L-cysteinylglycine + L-glutamate [RHEA:59468]
  glutathione + H2O = L-cysteinylglycine + L-glutamate [RHEA:28807]
Member: glutathione gamma-glutamate hydrolase (EC 3.4.19.13); gamma-glutamyltransferase (EC 2.3.2.2). Genes: APR41_10390 (A0A2N0TNG2)
  an S-substituted glutathione + H2O = an S-substituted L-cysteinylglycine + L-glutamate [RHEA:59468]
  glutathione + H2O = L-cysteinylglycine + L-glutamate [RHEA:28807]
  an N-terminal (5-L-glutamyl)-[peptide] + an alpha-amino acid = 5-L-glutamyl amino acid + an N-terminal L-alpha-aminoacyl-[peptide] [RHEA:23904]

Pathway: glutathione metabolism (sulfur metabolism) in Salegentibacter salinarum.
